# Cobalamin transport and metabolism - Mycobacteroides salmoniphilum
KEGG pathway msal04980
Organism: Mycobacteroides salmoniphilum (Prokaryotes > Bacteria > Actinomycetota > Mycobacteroides)
Derived from the reference map by orthology, which does not show that the pathway is active here.
Class: Organismal Systems > Digestive system

[Interactions and regulation (reference wiring, genes placed by orthology)]
  DSM43276_01316 [MMAB] activates Cob(II)alamin by binding.
  Cobamide coenzyme activates mutB/mutA.
  Cobamide coenzyme binds DSM43276_02410 [MMAA].
  DSM43276_02410 [MMAA] binds mutB/mutA.

[Genes]
  DSM43276_01316: Cob(I)yrinic acid a,c-diamide adenosyltransferase [K00798; EC 2.5.1.17]
  DSM43276_02410: putative GTPase [K07588; EC 3.6.5.-]
  mutB (DSM43276_02411): Methylmalonyl-CoA mutase large subunit [K01847; EC 5.4.99.2]
  mutA (DSM43276_02412): Methylmalonyl-CoA mutase small subunit [K01847; EC 5.4.99.2]
  metH (DSM43276_01843): Methionine synthase [K00548; EC 2.1.1.13]
